IMP biosynthesis via salvage pathway in Rozella allomycis CSF55

Class: Purine metabolism. Proteins placed by automatic annotation (unreviewed entries).

Sub-pathway: IMP from hypoxanthine
Step 1 of 1: hypoxanthine phosphoribosyltransferase (EC 2.4.2.8). Genes: O9G_003078 (A0A075AMK3)
  IMP + diphosphate = hypoxanthine + 5-phospho-alpha-D-ribose 1-diphosphate [RHEA:17973]

Not placed at a step:
Other members. Genes: O9G_000656 (A0A075AY64)
